Organism: Populus trichocarpa
Source: MapMan bin assignment (PLAZA 5.0)

Genes assigned to this bin (1):
- LOC7470967 (uncharacterized LOC7470967)

MapMan bin: Chromatin organisation > DNA methylation > RNA-independent DNA methylation > BRAT1-BRP1 anti-silencing regulator complex > component BRP1
Identifier: 12.5.2.6.2
Parent bin: Chromatin organisation > DNA methylation > RNA-independent DNA methylation > BRAT1-BRP1 anti-silencing regulator complex
